MapMan bin: RNA processing > RNA modification > tRNA methylation
Species: Brassica rapa
Database: MapMan bin assignment (PLAZA 5.0)
Identifier: 16.5.7
Parent bin: RNA processing > RNA modification
Child terms with annotated genes: RNA processing > RNA modification > tRNA methylation > TRM6-TRM61 tRNA adenosine-methyltransferase complex (3); RNA processing > RNA modification > tRNA methylation > tRNA guanosine-methyltransferase (TRM5) (2); RNA processing > RNA modification > tRNA methylation > tRNA guanosine-methyltransferase (TRM10) (2); RNA processing > RNA modification > tRNA methylation > tRNA adenosine-methyltransferase (TRM13) (1); RNA processing > RNA modification > tRNA methylation > tRNA cytidine-methyltransferase (TRM140) (1); RNA processing > RNA modification > tRNA methylation > TRM7-TRM732/TRM734 tRNA cytidine/guanosine-methyltransferase complex (4); RNA processing > RNA modification > tRNA methylation > TRM8-TRM82 tRNA guanosine-methyltransferase complex (4); RNA processing > RNA modification > tRNA methylation > TRM9-TRM112 tRNA uridine-methyltransferase complex (5); RNA processing > RNA modification > tRNA methylation > TRM11-TRM112 tRNA guanosine-methyltransferase complex (5); RNA processing > RNA modification > tRNA methylation > tRNA guanosine-methyltransferase (TRM1) (3); RNA processing > RNA modification > tRNA methylation > tRNA uridine-methyltransferase (TRM2) (2); RNA processing > RNA modification > tRNA methylation > tRNA guanosine-methyltransferase (TRM3) (1); RNA processing > RNA modification > tRNA methylation > tRNA cytidine-methyltransferase (TRM4) (3)

RNA processing > RNA modification > tRNA methylation > TRM6-TRM61 tRNA adenosine-methyltransferase complex (3):
BraA03t11740Z, BraA10t44467Z, BraA04t18860Z

RNA processing > RNA modification > tRNA methylation > tRNA guanosine-methyltransferase (TRM5) (2):
BraA01t01801Z, BraA09t40362Z

RNA processing > RNA modification > tRNA methylation > tRNA guanosine-methyltransferase (TRM10) (2):
BraA06t27358Z, BraA09t37921Z

RNA processing > RNA modification > tRNA methylation > tRNA adenosine-methyltransferase (TRM13) (1):
BraA03t12325Z

RNA processing > RNA modification > tRNA methylation > tRNA cytidine-methyltransferase (TRM140) (1):
- BraA04t17606Z

RNA processing > RNA modification > tRNA methylation > TRM7-TRM732/TRM734 tRNA cytidine/guanosine-methyltransferase complex (4):
- BraA06t26946Z
- BraA09t35800Z
- BraA10t45399Z
- BraSC56t46387Z

RNA processing > RNA modification > tRNA methylation > TRM8-TRM82 tRNA guanosine-methyltransferase complex (4):
BraA06t26486Z, BraA08t35646Z, BraA09t42171Z, BraA10t42449Z

RNA processing > RNA modification > tRNA methylation > TRM9-TRM112 tRNA uridine-methyltransferase complex (5):
- BraA05t20051Z
- BraA07t29204Z
- BraA07t31861Z
- BraA08t32817Z
- BraA09t39727Z

RNA processing > RNA modification > tRNA methylation > TRM11-TRM112 tRNA guanosine-methyltransferase complex (5):
- BraA02t08465Z
- BraA06t27120Z
- BraA07t29204Z
- BraA07t31861Z
- BraA09t39727Z

RNA processing > RNA modification > tRNA methylation > tRNA guanosine-methyltransferase (TRM1) (3):
BraSC141t45620Z BraA03t10061Z BraA10t44389Z

RNA processing > RNA modification > tRNA methylation > tRNA uridine-methyltransferase (TRM2) (2):
- BraA07t29607Z
- BraA05t21622Z

RNA processing > RNA modification > tRNA methylation > tRNA guanosine-methyltransferase (TRM3) (1):
BraA01t00910Z

RNA processing > RNA modification > tRNA methylation > tRNA cytidine-methyltransferase (TRM4) (3):
- BraA04t17321Z
- BraA09t41152Z
- BraA01t00090Z
